Phytohormone action > cytokinin > perception and signal transduction
Chenopodium quinoa, MapMan bin assignment (MapMan store resource 546)

Identifier: 11.4.2
Parent bin: Phytohormone action > cytokinin
Child terms with annotated genes: Phytohormone action > cytokinin > perception and signal transduction > receptor protein (AHK) (4); Phytohormone action > cytokinin > perception and signal transduction > signal transducer (AHP) (8); Phytohormone action > cytokinin > perception and signal transduction > signalling pathway activator (CKI1) (8); Phytohormone action > cytokinin > perception and signal transduction > B-type ARR response activator (14); Phytohormone action > cytokinin > perception and signal transduction > A-type ARR response regulator (11)

Phytohormone action > cytokinin > perception and signal transduction > receptor protein (AHK) (4):
- aur62029085-ra
- aur62005635-ra
- aur62028914-ra
- aur62015027-ra

Phytohormone action > cytokinin > perception and signal transduction > signal transducer (AHP) (8):
- aur62009233-ra
- aur62010912-ra
- aur62036684-ra
- aur62041216-ra
- aur62022204-ra
- aur62000847-ra
- aur62040233-ra
- aur62031913-ra

Phytohormone action > cytokinin > perception and signal transduction > signalling pathway activator (CKI1) (8):
- aur62010751-ra
- aur62024660-ra
- aur62011816-ra
- aur62024654-ra
- aur62031642-ra
- aur62031616-ra
- aur62038873-ra
- aur62011809-ra

Phytohormone action > cytokinin > perception and signal transduction > B-type ARR response activator (14):
aur62016155-ra, aur62012124-ra, aur62006576-ra, aur62000230-ra, aur62005550-ra, aur62024182-ra, aur62008733-ra, aur62012461-ra, aur62039741-ra, aur62031585-ra, aur62042023-ra, aur62021240-ra, aur62040712-ra, aur62035070-ra

Phytohormone action > cytokinin > perception and signal transduction > A-type ARR response regulator (11):
aur62037181-ra, aur62026867-ra, aur62037180-ra, aur62014324-ra, aur62032657-ra, aur62026310-ra, aur62008295-ra, aur62031057-ra, aur62026505-ra, aur62026868-ra, aur62032655-ra
